A KEGG organism pathway
Organism: Paenarthrobacter aurescens (Prokaryotes > Bacteria > Actinomycetota > Paenarthrobacter)
Projected from a reference pathway through KEGG orthologs, so not all of it need apply to this organism.

[Genes]
rpoB (AAur_2957): DNA-directed RNA polymerase, beta subunit [K03043; EC 2.7.7.6]
rpoC (AAur_2956): DNA-directed RNA polymerase, beta' subunit [K03046; EC 2.7.7.6]
rpoA (AAur_2918): DNA-directed RNA polymerase, alpha subunit [K03040; EC 2.7.7.6]
rpoZ (AAur_2261): DNA-directed RNA polymerase, omega subunit [K03060; EC 2.7.7.6]

Name of this pathway: RNA polymerase - Paenarthrobacter aurescens
KEGG pathway aau03020
Class: Genetic Information Processing > Transcription
